Protein homeostasis > ubiquitin-proteasome system > ubiquitin-fold protein deconjugation > ubiquitin deconjugation > OTU deubiquitinase activities > deubiquitinase (OTU1)
Sequoiadendron giganteum, MapMan bin assignment (PLAZA 5.0)

Identifier: 19.2.3.1.2.1
Parent bin: Protein homeostasis > ubiquitin-proteasome system > ubiquitin-fold protein deconjugation > ubiquitin deconjugation > OTU deubiquitinase activities

Genes assigned to this bin (1):
- SEGI_13679
